Organism: Apibacter adventoris. Proteins placed by automatic annotation (unreviewed entries).

Other members. Genes: lspA (C4S77_11765, A0A2S8A7L3)

Pathway: lipoprotein biosynthesis (signal peptide cleavage) (protein modification) in Apibacter adventoris.
